Pathway: Nitrogen metabolism - Streptococcus rubneri
KEGG pathway srun00910
Organism: Streptococcus rubneri (Prokaryotes > Bacteria > Bacilli > Streptococcus)
The steps and any description are KEGG's general ones. This genome's genes are matched to them by orthology.
Only part of this genome's gene assignments is listed here.
Class: Metabolism > Energy metabolism

Reactions
- Carbamoyl phosphate => Carbamate. ATP + Carbamate <=> ADP + Carbamoyl phosphate (R01395, EC 2.7.2.2). Catalysed by carbamate kinase: arcC (LPB404_04105).
- Ammonia => L-Glutamine. ATP + L-Glutamate + Ammonia <=> ADP + Orthophosphate + L-Glutamine (R00253, EC 6.3.1.2). Catalysed by glutamine synthetase: glnA (LPB404_09530).
- L-Glutamate <=> Ammonia. L-Glutamate + NADP+ + H2O <=> 2-Oxoglutarate + Ammonia + NADPH + H+ (R00248, EC 1.4.1.4). Catalysed by glutamate dehydrogenase (NADP+): gdhA (LPB404_08925).
- CO2 => HCO3-. HCO3- + H+ <=> CO2 + H2O (R10092, EC 4.2.1.1). Catalysed by carbonic anhydrase: LPB404_00025, LPB404_09735.
